One subsystem of Flavobacterium_frigidarium_A3_bc50_testmultiplegenomes (TheMEMOLab/SalmonMicrobialGenomeAtlas_SMGA), a genome-scale metabolic model of Flavobacterium frigidarium: 22 reactions and 10 genes.

- 2 ATP + L-glutamine + H2O + Bicarbonate → 2 ADP + Carbamoyl phosphate + L-glutamate + 2 H+ + phosphate in the cytosol. Carbamoyl-Phosphate Synthase (Glutamine-Hydrolysing) (EC 6.3.5.5), encoded by Flavobacterium_frigidarium_A3_bc50__testmultiplegenomes.RAST.CDS.750 and Flavobacterium_frigidarium_A3_bc50__testmultiplegenomes.RAST.CDS.933.
- L-aspartate + Carbamoyl phosphate → N-Carbamoyl-L-aspartate + H+ + phosphate in the cytosol. aspartate carbamoyltransferase (EC 2.1.3.2), encoded by Flavobacterium_frigidarium_A3_bc50__testmultiplegenomes.RAST.CDS.1990.
- (S)-dihydroorotate + H2O ⇌ N-Carbamoyl-L-aspartate + H+ in the cytosol. Dihydroorotase (EC 3.5.2.3), encoded by Flavobacterium_frigidarium_A3_bc50__testmultiplegenomes.RAST.CDS.2500 or Flavobacterium_frigidarium_A3_bc50__testmultiplegenomes.RAST.CDS.3185.
- ATP + L-glutamine + H2O + UTP → ADP + CTP + L-glutamate + 2 H+ + phosphate in the cytosol. CTP Synthase (Glutamine) (EC 6.3.4.2), encoded by Flavobacterium_frigidarium_A3_bc50__testmultiplegenomes.RAST.CDS.1067.
- (S)-dihydroorotate + Ubiquinone-8 → Orotate + Ubiquinol-8 in the cytosol. dihydoorotic acid dehydrogenase (quinone8), encoded by Flavobacterium_frigidarium_A3_bc50__testmultiplegenomes.RAST.CDS.2630.
- Orotate + 5-Phospho-alpha-D-ribose 1-diphosphate → Orotidine 5-phosphate + Diphosphate in the cytosol. Orotidine-5-phosphate pyrophosphate phosphoribosyltransferase, encoded by Flavobacterium_frigidarium_A3_bc50__testmultiplegenomes.RAST.CDS.2408.
- H+ + Orotidine 5-phosphate → CO2 + UMP in the cytosol. Orotidine-5-Phosphate Decarboxylase (EC 4.1.1.23), encoded by Flavobacterium_frigidarium_A3_bc50__testmultiplegenomes.RAST.CDS.1024.
- (S)-dihydroorotate + Menaquinone 8 → Menaquinol 8 + Orotate in the cytosol. dihydroorotic acid (menaquinone-8), encoded by Flavobacterium_frigidarium_A3_bc50__testmultiplegenomes.RAST.CDS.2630.
- ATP + Uridine → ADP + H+ + UMP in the cytosol. Uridine Kinase (ATP:Uridine) (EC 2.7.1.213, 2.7.1.48), encoded by Flavobacterium_frigidarium_A3_bc50__testmultiplegenomes.RAST.CDS.2758.
- Cytidine + dCTP → CMP + dCDP + H+ in the cytosol. cytidine kinase (dCTP:Cytidine), encoded by Flavobacterium_frigidarium_A3_bc50__testmultiplegenomes.RAST.CDS.2758.
- Cytidine + dUTP → CMP + dUDP + H+ in the cytosol. cytidine kinase (dUTP:Cytidine), encoded by Flavobacterium_frigidarium_A3_bc50__testmultiplegenomes.RAST.CDS.2758.
- Cytidine + dATP → CMP + dADP + H+ in the cytosol. cytidine kinase (dATP:Cytidine), encoded by Flavobacterium_frigidarium_A3_bc50__testmultiplegenomes.RAST.CDS.2758.
- Cytidine + dGTP → CMP + dGDP + H+ in the cytosol. cytidine kinase (dGTP:Cytidine), encoded by Flavobacterium_frigidarium_A3_bc50__testmultiplegenomes.RAST.CDS.2758.
- Cytidine + dTTP → CMP + dTDP + H+ in the cytosol. cytidine kinase (dTTP:Cytidine), encoded by Flavobacterium_frigidarium_A3_bc50__testmultiplegenomes.RAST.CDS.2758.
- GTP + Uridine → GDP + H+ + UMP in the cytosol. uridine kinase (GTP:Uridine) (EC 2.7.1.48), encoded by Flavobacterium_frigidarium_A3_bc50__testmultiplegenomes.RAST.CDS.2758.
- ITP(3-) + Uridine → H+ + IDP(3-) + UMP in the cytosol. uridine kinase (ITP:Uridine) (EC 2.7.1.48), encoded by Flavobacterium_frigidarium_A3_bc50__testmultiplegenomes.RAST.CDS.2758.
- Uridine + UTP → H+ + UDP + UMP in the cytosol. uridine kinase (UTP:Uridine), encoded by Flavobacterium_frigidarium_A3_bc50__testmultiplegenomes.RAST.CDS.2758.
- dCTP + Uridine → dCDP + H+ + UMP in the cytosol. uridine kinase (dCTP:Uridine), encoded by Flavobacterium_frigidarium_A3_bc50__testmultiplegenomes.RAST.CDS.2758.
- dUTP + Uridine → dUDP + H+ + UMP in the cytosol. uridine kinase (dUTP:Uridine), encoded by Flavobacterium_frigidarium_A3_bc50__testmultiplegenomes.RAST.CDS.2758.
- dATP + Uridine → dADP + H+ + UMP in the cytosol. uridine kinase (dATP:Uridine), encoded by Flavobacterium_frigidarium_A3_bc50__testmultiplegenomes.RAST.CDS.2758.
- dGTP + Uridine → dGDP + H+ + UMP in the cytosol. uridine kinase (dGTP:Uridine), encoded by Flavobacterium_frigidarium_A3_bc50__testmultiplegenomes.RAST.CDS.2758.
- dTTP + Uridine → dTDP + H+ + UMP in the cytosol. uridine kinase (dTTP:Uridine), encoded by Flavobacterium_frigidarium_A3_bc50__testmultiplegenomes.RAST.CDS.2758.

Genes: Flavobacterium_frigidarium_A3_bc50__testmultiplegenomes.RAST.CDS.1990, Flavobacterium_frigidarium_A3_bc50__testmultiplegenomes.RAST.CDS.750, Flavobacterium_frigidarium_A3_bc50__testmultiplegenomes.RAST.CDS.933, Flavobacterium_frigidarium_A3_bc50__testmultiplegenomes.RAST.CDS.1067, Flavobacterium_frigidarium_A3_bc50__testmultiplegenomes.RAST.CDS.2630, Flavobacterium_frigidarium_A3_bc50__testmultiplegenomes.RAST.CDS.2500, Flavobacterium_frigidarium_A3_bc50__testmultiplegenomes.RAST.CDS.3185, Flavobacterium_frigidarium_A3_bc50__testmultiplegenomes.RAST.CDS.1024, Flavobacterium_frigidarium_A3_bc50__testmultiplegenomes.RAST.CDS.2408, Flavobacterium_frigidarium_A3_bc50__testmultiplegenomes.RAST.CDS.2758

Subsystem: Pyrimidine synthesis